Postmitotic nuclear pore complex (NPC) reformation

Organism: Mus musculus
Source: Reactome R-MMU-9615933

Inferred computationally, by protein orthology, from the curated human pathway; names of forms and residue numbers follow that pathway's proteins.

Part of: Nuclear Envelope (NE) Reassembly

PMID: 26222742, 29119545, 25982429, 23498932

Steps in order:

Step 1: RCC1 stimulates GDP to GTP exchange on RAN
Reaction: GTP + RAN:GDP => GDP + RAN:GTP
Takes place in: cytosol
Catalyst: RCC1 [chromosome], guanyl-nucleotide exchange factor activity
Where:
  RAN:GDP = complex of GDP, RAN
  RAN:GTP = complex of GTP, RAN
PMID: 10911995, 12494999, 26222742, 25982429
Followed by: step 2

Step 2: RAN:GTP recruits nuclear envelope (NE) membranes
Reaction: 2 Nuclear envelope vesicle [nuclear envelope] + RAN:GTP [cytosol] => RAN:GTP:Nuclear envelope vesicles [nuclear envelope]
Where:
  RAN:GTP:Nuclear envelope vesicles = complex of 2 Nuclear envelope vesicle, RAN:GTP
PMID: 11231159, 25982429
Followed by: step 7

Step 3: AHCTF1 (ELYS) binds chromatin and Nup107-Nup160 complex
Reaction: 16 AHCTF1 [cytosol] + Chromatin [chromosome] + 32 Nup107-160 complex [cytosol] => Nup107-160 complex:AHCTF1:Chromatin [cytosol]
Where:
  Chromatin = any of Sister Centromere, Sister Chromatid
  Nup107-160 complex = complex of NUP37, NUP43, NUP107, NUP85, NUP133, SEC13, NUP98-5, SEH1L-1, NUP160
  Nup107-160 complex:AHCTF1:Chromatin = complex of 16 AHCTF1, Chromatin, 32 Nup107-160 complex
PMID: 17098863, 17825564, 17235358
Followed by: step 4

Step 4: POM121 binds the Nup107-Nup160 complex
Reaction: 16 POM121 [nuclear envelope] + Nup107-160 complex:AHCTF1:Chromatin [cytosol] => POM121:Nup107-160 complex:AHCTF1:Chromatin [nuclear envelope]
Where:
  POM121:Nup107-160 complex:AHCTF1:Chromatin = complex of 16 POM121, Nup107-160 complex:AHCTF1:Chromatin
PMID: 17082456, 20926687, 18316408, 25602437
Followed by: step 5

Step 5: POM121 and NDC1 bind the Nup93 complex
Reaction: 32 NDC1 [nuclear envelope] + 16 NUP188 [cytosol] + POM121:Nup107-160 complex:AHCTF1:Chromatin [nuclear envelope] + 32 Nup93 complex [cytosol] => Nup93 complex:NUP188:NDC1:POM121:AHCTF1:Chromatin [nuclear envelope]
Where:
  Nup93 complex = complex of NUP155, NUP35, NUP205, NUP93
  Nup93 complex:NUP188:NDC1:POM121:AHCTF1:Chromatin = complex of 32 NDC1, 16 NUP188, POM121:Nup107-160 complex:AHCTF1:Chromatin, 32 Nup93 complex
PMID: 20974814, 18316408, 16600873

Step 6: Conjugation of SUMO1 to RANGAP1
Reaction: RANGAP1 homodimer [nuclear envelope] + 2 SUMO1:C93-UBE2I [nucleoplasm] => 2 Ube2i [nucleoplasm] + SUMO1:RANGAP1 homodimer [nuclear envelope]
Catalyst: SUMO1:C93-UBE2I [nucleoplasm], SUMO transferase activity (active unit: Ube2i)
Where:
  RANGAP1 homodimer = complex of 2 Rangap1
  SUMO1:C93-UBE2I = complex of UBE2I-G97-SUMO1, SUMO1-C93-UBE2I
  UBE2I-G97-SUMO1: with S-(glycyl)-L-cysteine (Cys-Gly) at 97
  SUMO1-C93-UBE2I: with S-(glycyl)-L-cysteine (Cys-Gly) at 93
  SUMO1:RANGAP1 homodimer = complex of 2 Rangap1 {sumoylated lysine at 524}
PMID: 9019411, 9497385, 18691969
Follows, from another pathway: Transfer of SUMO1 from E1 to UBE2I (UBC9) (in SUMO is transferred from E1 to E2 (UBE2I, UBC9))
Followed by: step 7

Step 7: RAN stimulates fusion of nuclear envelope (NE) membranes
Reaction: H2O [cytosol] + RAN:GTP:Nuclear envelope vesicles [nuclear envelope] => Fused nuclear envelope vesicles [nuclear envelope] + RAN:GDP [cytosol] + Pi [cytosol]
Catalyst: SUMO1:RANGAP1 homodimer [nuclear envelope], GTPase activator activity
PMID: 11231159

Genes (22): Ahctf1, Ndc1, Nup107, Nup133, Nup155, Nup160, Nup188, Nup205, Nup35, Nup37, Nup43, Nup85, Nup93, Nup98, Pom121, Ran, Rangap1, Rcc1, Sec13, Seh1l, Sumo1, Ube2i